Organism: Brassica rapa
Source: MapMan bin assignment (PLAZA 5.0)

Component (8):
BraA10t44634Z BraA10t44091Z BraA03t10268Z BraA08t34417Z BraA05t19602Z BraA04t18505Z BraA09t39155Z BraA02t05511Z

Component (3):
BraA08t35355Z, BraA09t41884Z, BraA06t23843Z

MapMan bin: Protein biosynthesis > translation elongation > eEF1 aminoacyl-tRNA binding factor activity > eEF1B eEF1A-GDP-recycling complex
Identifier: 17.5.1.2
Parent bin: Protein biosynthesis > translation elongation > eEF1 aminoacyl-tRNA binding factor activity
Child terms with annotated genes: Protein biosynthesis > translation elongation > eEF1 aminoacyl-tRNA binding factor activity > eEF1B eEF1A-GDP-recycling complex > component eEF1B-beta/-delta (8); Protein biosynthesis > translation elongation > eEF1 aminoacyl-tRNA binding factor activity > eEF1B eEF1A-GDP-recycling complex > component eEF1B-gamma (3)
